Organism: Zymobacter palmae IAM14233, genome GCF_003610015.1 (Gammaproteobacteria); 15 of 23 orthologous groups of one pathway present.

- AroG1, 3-deoxy-D-arabino-heptulosonate 7-phosphate (DAHP) synthase (COG0722; EC 2.5.1.54): ZBT109_RS09510 (WP_027705136.1, 356 aa)
  D-erythrose 4-phosphate + phosphoenolpyruvate + H2O = 7-phospho-2-dehydro-3-deoxy-D-arabino-heptonate + phosphate
- AroB, 3-dehydroquinate synthetase (COG0337; EC 4.2.3.4): ZBT109_RS03735 (WP_038279635.1, 369 aa)
  7-phospho-2-dehydro-3-deoxy-D-arabino-heptonate = 3-dehydroquinate + phosphate
- AroQ, 3-dehydroquinate dehydratase (COG0757; EC 4.2.1.10): ZBT109_RS13180 (WP_027704308.1, 144 aa)
  3-dehydroquinate = 3-dehydroshikimate + H2O
- AroE, Shikimate 5-dehydrogenase (COG0169; EC 1.1.1.25): ZBT109_RS11705 (WP_027706369.1, 273 aa)
  shikimate + NADP(+) = 3-dehydroshikimate + NADPH + H(+)
- AroK, Shikimate kinase (COG0703; EC 2.7.1.71): ZBT109_RS03730 (WP_027706232.1, 171 aa)
  shikimate + ATP = 3-phosphoshikimate + ADP + H(+)
- AroC, Chorismate synthase (COG0082; EC 4.2.3.5): ZBT109_RS05310 (WP_027705382.1, 363 aa)
  5-O-(1-carboxyvinyl)-3-phosphoshikimate = chorismate + phosphate
- PheA, Chorismate mutase (COG1605; EC 5.4.99.5): ZBT109_RS03770 (WP_027706238.1, 107 aa), ZBT109_RS04415 (WP_051523866.1, 370 aa), ZBT109_RS11230 (WP_038279534.1, 99 aa), ZBT109_RS12155 (WP_027705195.1, 195 aa)
  chorismate = prephenate
- PheA2, Prephenate dehydratase (COG0077; EC 4.2.1.51): ZBT109_RS04415 (WP_051523866.1, 370 aa)
  prephenate + H(+) = 3-phenylpyruvate + CO2 + H2O
- TrpE, Anthranilate/para-aminobenzoate synthases component I (COG0147): ZBT109_RS03160 (WP_027705100.1, 494 aa), ZBT109_RS10150 (WP_051524130.1, 483 aa)
- PabA, Anthranilate/para-aminobenzoate synthase component II (glutamine amidotransferase) (COG0512): ZBT109_RS03175 (WP_027705103.1, 201 aa)
- TrpD, Anthranilate phosphoribosyltransferase glycosyltransferase domain (COG0547; EC 2.4.2.18): ZBT109_RS03180 (WP_038278155.1, 338 aa)
  N-(5-phospho-beta-D-ribosyl)anthranilate + diphosphate = 5-phospho-alpha-D-ribose 1-diphosphate + anthranilate
- TrpF, Phosphoribosylanthranilate isomerase (COG0135; EC 5.3.1.24): ZBT109_RS05460 (WP_027705534.1, 220 aa)
  N-(5-phospho-beta-D-ribosyl)anthranilate = 1-(2-carboxyphenylamino)-1-deoxy-D-ribulose 5-phosphate
- TrpC, Indole-3-glycerol phosphate synthase (COG0134; EC 4.1.1.48): ZBT109_RS03185 (WP_027705105.1, 270 aa)
  1-(2-carboxyphenylamino)-1-deoxy-D-ribulose 5-phosphate + H(+) = (1S,2R)-1-C-(indol-3-yl)glycerol 3-phosphate + CO2 + H2O
- TrpA, Tryptophan synthase alpha chain (COG0159; EC 4.2.1.20): ZBT109_RS11365 (WP_027706149.1, 268 aa)
  (1S,2R)-1-C-(indol-3-yl)glycerol 3-phosphate + L-serine = D-glyceraldehyde 3-phosphate + L-tryptophan + H2O
- TrpB, Tryptophan synthase beta chain (COG0133; EC 4.2.1.20): ZBT109_RS11370 (WP_051524202.1, 423 aa)
  (1S,2R)-1-C-(indol-3-yl)glycerol 3-phosphate + L-serine = D-glyceraldehyde 3-phosphate + L-tryptophan + H2O
Not found in this genome: AroGA (COG2876), AroG2 (COG3200), AroD (COG0710), AroK2 (COG1685), AroA (COG0128), AroH (COG4401), TyrA (COG0287), TrpB2 (COG1350)

Pathway or system: Aromatic amino acid biosynthesis.
